Porphyrin metabolism - Dehalogenimonas formicexedens
KEGG pathway dfo00860
Organism: Dehalogenimonas formicexedens (Prokaryotes > Bacteria > Chloroflexota > Dehalogenimonas)
Genes are placed on KEGG's reference pathway by orthology. The organism may not use every step.
Class: Metabolism > Metabolism of cofactors and vitamins

Cobalamin biosynthesis, cobyrinate a,c-diamide => cobalamin (module M00122, complete in this genome):
1. Cob(II)yrinate a,c diamide => Adenosyl cobyrinate a,c diamide. 2 ATP + 2 Cob(II)yrinate a,c diamide + [Reduced NADPH---hemoprotein reductase] <=> 2 Triphosphate + 2 Adenosyl cobyrinate a,c diamide + [Oxidized NADPH---hemoprotein reductase] (R12184, EC 2.5.1.17). Catalysed by cob(I)alamin adenosyltransferase: cobA|btuR (Dform_00674), cobA|btuR (Dform_01194), cobA|btuR (Dform_01978), cobA|btuR (Dform_01985).
2. Adenosyl cobyrinate a,c diamide => Adenosyl cobyrinate hexaamide. Adenosyl cobyrinate a,c diamide + 4 L-Glutamine + 4 ATP + 4 H2O <=> Adenosyl cobyrinate hexaamide + 4 L-Glutamate + 4 Orthophosphate + 4 ADP (R05225, EC 6.3.5.10). Catalysed by adenosylcobyric acid synthase: cobQ|cbiP (Dform_01017).
3. Adenosyl cobyrinate hexaamide => Adenosyl cobinamide. ATP + Adenosyl cobyrinate hexaamide + (R)-1-Aminopropan-2-ol <=> ADP + Orthophosphate + Adenosyl cobinamide (R07302, EC 6.3.1.10). Catalysed by adenosylcobinamide-phosphate synthase: cbiB|cobD (Dform_00900), cbiB|cobD (Dform_00927), cbiB|cobD (Dform_01984).
4. Adenosyl cobinamide => Adenosyl cobinamide phosphate. Adenosyl cobinamide + ATP <=> Adenosyl cobinamide phosphate + ADP (R05221, EC 2.7.1.156). Catalysed by adenosylcobinamide kinase / adenosylcobinamide-phosphate guanylyltransferase: cobP|cobU (Dform_00895), cobP|cobU (Dform_00922). Alternatively: Adenosyl cobinamide + GTP <=> Adenosyl cobinamide phosphate + GDP (R06558, EC 2.7.1.156). Catalysed by adenosylcobinamide kinase / adenosylcobinamide-phosphate guanylyltransferase: cobP|cobU.
Alternative to steps 3-4: Adenosyl cobyrinate hexaamide => Adenosyl cobinamide phosphate. Adenosyl cobyrinate hexaamide + D-1-Aminopropan-2-ol O-phosphate + ATP <=> Adenosyl cobinamide phosphate + ADP + Orthophosphate (R06529, EC 6.3.1.10). Catalysed by adenosylcobinamide-phosphate synthase: cbiB|cobD.
5. Adenosyl cobinamide phosphate => Adenosine-GDP-cobinamide. Adenosyl cobinamide phosphate + GTP <=> Adenosine-GDP-cobinamide + Diphosphate (R05222, EC 2.7.7.62). Catalysed by adenosylcobinamide kinase / adenosylcobinamide-phosphate guanylyltransferase: cobP|cobU.
6. New starting compound: Dimethylbenzimidazole => N1-(5-Phospho-alpha-D-ribosyl)-5,6-dimethylbenzimidazole. Nicotinate D-ribonucleotide + Dimethylbenzimidazole <=> Nicotinate + N1-(5-Phospho-alpha-D-ribosyl)-5,6-dimethylbenzimidazole + H+ (R04148, EC 2.4.2.21). Catalysed by nicotinate-nucleotide--dimethylbenzimidazole phosphoribosyltransferase: cobU|cobT (Dform_00444), cobU|cobT (Dform_00898), cobU|cobT (Dform_00925).
7. N1-(5-Phospho-alpha-D-ribosyl)-5,6-dimethylbenzimidazole => alpha-Ribazole. N1-(5-Phospho-alpha-D-ribosyl)-5,6-dimethylbenzimidazole + H2O <=> alpha-Ribazole + Orthophosphate (R04594, EC 3.1.3.73). Catalysed by alpha-ribazole phosphatase: Dform_00896, Dform_00923.
8. Adenosine-GDP-cobinamide + alpha-Ribazole => Cobamide coenzyme. Cobamide coenzyme + GMP <=> Adenosine-GDP-cobinamide + alpha-Ribazole (R05223, EC 2.7.8.26). Catalysed by adenosylcobinamide-GDP ribazoletransferase: cobS|cobV (Dform_00443), cobS|cobV (Dform_00897), cobS|cobV (Dform_00924).

Heme biosynthesis, archaea, siroheme => heme (module M00847, complete in this genome):
1. Siroheme => 12,18-Didecarboxysiroheme. Siroheme <=> 12,18-Didecarboxysiroheme + 2 CO2 (R12000, EC 4.1.1.111). Catalysed by siroheme decarboxylase: Dform_01789.
2. 12,18-Didecarboxysiroheme <=> Fe-coproporphyrin III (R12001). Catalysed by Fe-coproporphyrin III synthase: Dform_01790.
3. Fe-coproporphyrin III => Heme. Fe-coproporphyrin III + 2 S-Adenosyl-L-methionine <=> Heme + 2 CO2 + 2 5'-Deoxyadenosine + 2 L-Methionine (R12002, EC 1.3.98.6). Catalysed by AdoMet-dependent heme synthase: Dform_01373.

Cobalamin biosynthesis, anaerobic, uroporphyrinogen III => sirohydrochlorin => cobyrinate a,c-diamide (module M00924, partly present):
1. Uroporphyrinogen III => Precorrin 2. 2 S-Adenosyl-L-methionine + Uroporphyrinogen III <=> 2 S-Adenosyl-L-homocysteine + Precorrin 2 (R03194, EC 2.1.1.107). Catalysed by uroporphyrinogen III methyltransferase / synthase: cobA-hemD (Dform_01785).
2. Precorrin 2 => Sirohydrochlorin. Precorrin 2 + NAD+ <=> Sirohydrochlorin + NADH + H+ (R03947, EC 1.3.1.76). Catalysed by precorrin-2 dehydrogenase: Dform_01788.
3. Sirohydrochlorin => Cobalt-sirohydrochlorin. Reaction R05807. No gene is listed for this step.
4. Cobalt-sirohydrochlorin => Cobalt-factor III. Cobalt-sirohydrochlorin + S-Adenosyl-L-methionine <=> Cobalt-factor III + S-Adenosyl-L-homocysteine (R05808, EC 2.1.1.151). Catalysed by precorrin-2/cobalt-factor-2 C20-methyltransferase: cobI-cbiL (Dform_01780).
5. Cobalt-factor III => Cobalt-precorrin 4. S-Adenosyl-L-methionine + Cobalt-factor III + Reduced acceptor <=> S-Adenosyl-L-homocysteine + Cobalt-precorrin 4 + Acceptor (R11580, EC 2.1.1.272). Catalysed by cobalt-precorrin 5A hydrolase / cobalt-factor III methyltransferase / precorrin-3B C17-methyltransferase: cbiGH-cobJ (Dform_01778).
6. Cobalt-precorrin 4 => Cobalt-precorrin 5A. Cobalt-precorrin 4 + S-Adenosyl-L-methionine <=> Cobalt-precorrin 5A + S-Adenosyl-L-homocysteine (R05810, EC 2.1.1.271). Catalysed by precorrin-4/cobalt-precorrin-4 C11-methyltransferase: cobM|cbiF (Dform_01779).
7. Cobalt-precorrin 5A => Cobalt-precorrin 5B. Cobalt-precorrin 5A + H2O <=> Cobalt-precorrin 5B + Acetaldehyde (R07772, EC 3.7.1.12). Catalysed by cobalt-precorrin 5A hydrolase / cobalt-factor III methyltransferase / precorrin-3B C17-methyltransferase: cbiGH-cobJ.
8. Cobalt-precorrin 5B => Cobalt-precorrin 6. Cobalt-precorrin 5B + S-Adenosyl-L-methionine <=> Cobalt-precorrin 6 + S-Adenosyl-L-homocysteine (R07773, EC 2.1.1.195). Catalysed by cobalt-precorrin-5B (C1)-methyltransferase: cbiD (Dform_01782).
9. Cobalt-precorrin 6 => Cobalt-dihydro-precorrin 6. Reaction R05812. No gene is listed for this step.
10. Cobalt-dihydro-precorrin 6 => Cobalt-precorrin 7. Cobalt-dihydro-precorrin 6 + S-Adenosyl-L-methionine <=> Cobalt-precorrin 7 + S-Adenosyl-L-homocysteine + CO2 (R07774, EC 2.1.1.196). Catalysed by precorrin-6B C5,15-methyltransferase / cobalt-precorrin-6B C5,C15-methyltransferase: cobL (Dform_01781).
11. Cobalt-precorrin 7 => Cobalt-precorrin 8. Cobalt-precorrin 7 + S-Adenosyl-L-methionine <=> Cobalt-precorrin 8 + S-Adenosyl-L-homocysteine (R07775, EC 2.1.1.289). Catalysed by precorrin-6B C5,15-methyltransferase / cobalt-precorrin-6B C5,C15-methyltransferase: cobL; cobalt-precorrin-7 (C5)-methyltransferase: cbiE (Dform_01990).
12. Cobalt-precorrin 8 <=> Cobyrinate (R05814, EC 5.4.99.60). Catalysed by precorrin-8X/cobalt-precorrin-8 methylmutase: Dform_01795.
13. Cobyrinate => Cob(II)yrinate a,c diamide. Cobyrinate + 2 L-Glutamine + 2 ATP + 2 H2O <=> Cob(II)yrinate a,c diamide + 2 L-Glutamate + 2 ADP + 2 Orthophosphate (R05815, EC 6.3.5.11). Catalysed by cobyrinic acid a,c-diamide synthase: cobB-cbiA (Dform_01102).

Siroheme biosynthesis, glutamyl-tRNA => siroheme (module M00846, partly present):
1. L-Glutamyl-tRNA(Glu) => (S)-4-Amino-5-oxopentanoate. L-Glutamyl-tRNA(Glu) + NADPH + H+ <=> (S)-4-Amino-5-oxopentanoate + tRNA(Glu) + NADP+ (R04109, EC 1.2.1.70). Catalysed by glutamyl-tRNA reductase: hemA (Dform_01787).
2. (S)-4-Amino-5-oxopentanoate => 5-Aminolevulinate. 5-Aminolevulinate <=> (S)-4-Amino-5-oxopentanoate (R02272, EC 5.4.3.8). Catalysed by glutamate-1-semialdehyde 2,1-aminomutase: hemL (Dform_01783).
3. 5-Aminolevulinate => Porphobilinogen. 2 5-Aminolevulinate <=> Porphobilinogen + 2 H2O (R00036, EC 4.2.1.24). Catalysed by porphobilinogen synthase: hemB (Dform_01784).
4. Porphobilinogen => Hydroxymethylbilane. 4 Porphobilinogen + H2O <=> Hydroxymethylbilane + 4 Ammonia (R00084, EC 2.5.1.61). Catalysed by hydroxymethylbilane synthase: hemC (Dform_01786).
5. Hydroxymethylbilane => Uroporphyrinogen III. Hydroxymethylbilane <=> Uroporphyrinogen III + H2O (R03165, EC 4.2.1.75). Catalysed by uroporphyrinogen III methyltransferase / synthase: cobA-hemD.
6. Uroporphyrinogen III => Precorrin 2. Reaction R03194 (cobA-hemD), as in step 1 of module M00924.
7. Precorrin 2 => Sirohydrochlorin. Reaction R03947 (Dform_01788), as in step 2 of module M00924.
8. Sirohydrochlorin => Siroheme. Reaction R02864. No gene is listed for this step.

Cobalamin biosynthesis, aerobic, uroporphyrinogen III => precorrin 2 => cobyrinate a,c-diamide (module M00925, partly present):
1. Uroporphyrinogen III => Precorrin 2. Reaction R03194 (cobA-hemD), as in step 1 of module M00924.
2. Precorrin 2 => Precorrin 3A. S-Adenosyl-L-methionine + Precorrin 2 <=> S-Adenosyl-L-homocysteine + Precorrin 3A + H+ (R03948, EC 2.1.1.130). Catalysed by precorrin-2/cobalt-factor-2 C20-methyltransferase: cobI-cbiL.
3. Precorrin 3A => Precorrin 3B. Reaction R05217. No gene is listed for this step.
4. Precorrin 3B => Precorrin 4. S-Adenosyl-L-methionine + Precorrin 3B <=> S-Adenosyl-L-homocysteine + Precorrin 4 (R05180, EC 2.1.1.131). Catalysed by cobalt-precorrin 5A hydrolase / cobalt-factor III methyltransferase / precorrin-3B C17-methyltransferase: cbiGH-cobJ.
5. Precorrin 4 => Precorrin 5. S-Adenosyl-L-methionine + Precorrin 4 <=> S-Adenosyl-L-homocysteine + Precorrin 5 (R05181, EC 2.1.1.133). Catalysed by precorrin-4/cobalt-precorrin-4 C11-methyltransferase: cobM|cbiF.
6. Precorrin 5 => Precorrin 6X. Reaction R05219. No gene is listed for this step.
7. Precorrin 6X => Precorrin 6Y. Reaction R05150. No gene is listed for this step.
8. Precorrin 6Y => Precorrin 8X. 2 S-Adenosyl-L-methionine + Precorrin 6Y <=> 2 S-Adenosyl-L-homocysteine + Precorrin 8X + CO2 (R05149, EC 2.1.1.132). Catalysed by precorrin-6B C5,15-methyltransferase / cobalt-precorrin-6B C5,C15-methyltransferase: cobL.
9. Precorrin 8X <=> Hydrogenobyrinate (R05177, EC 5.4.99.61). Catalysed by precorrin-8X/cobalt-precorrin-8 methylmutase: Dform_01795.
10. Hydrogenobyrinate => Hydrogenobyrinate a,c diamide. Hydrogenobyrinate + 2 L-Glutamine + 2 ATP + 2 H2O <=> Hydrogenobyrinate a,c diamide + 2 Orthophosphate + 2 L-Glutamate + 2 ADP (R05224, EC 6.3.5.9). Catalysed by cobyrinic acid a,c-diamide synthase: cobB-cbiA.
11. Hydrogenobyrinate a,c diamide => Cob(II)yrinate a,c diamide. Reaction R05227. No gene is listed for this step.

Further reactions:
L-Glutamate => L-Glutamyl-tRNA(Glu). tRNA(Glu) + L-Glutamate + ATP <=> L-Glutamyl-tRNA(Glu) + Diphosphate + AMP (R05578, EC 6.1.1.17). Catalysed by glutamyl-tRNA synthetase: gltX (Dform_00154).
Cob(I)yrinate a,c diamide => Adenosyl cobyrinate a,c diamide. Cob(I)yrinate a,c diamide + ATP <=> Adenosyl cobyrinate a,c diamide + Triphosphate (R05220, EC 2.5.1.17). Catalysed by cob(I)alamin adenosyltransferase: cobA|btuR.
Fe2+ => Fe3+. Oxygen + 4 Fe2+ + 4 H+ <=> 4 Fe3+ + 2 H2O (R00078, EC 1.16.3.1). Catalysed by bacterioferritin: bfr (Dform_00187).
Adenosyl cobinamide => Adenosyl cobyrinate hexaamide. Adenosyl cobyrinate hexaamide + (R)-1-Aminopropan-2-ol <=> Adenosyl cobinamide + H2O (R05226, EC 3.5.1.90). Catalysed by adenosylcobinamide hydrolase: Dform_01406.
Cob(I)alamin => Cobamide coenzyme. ATP + Cob(I)alamin <=> Triphosphate + Cobamide coenzyme (R01492, EC 2.5.1.17). Catalysed by cob(I)alamin adenosyltransferase: cobA|btuR.
Cobinamide => Adenosyl cobinamide. ATP + Cobinamide <=> Triphosphate + Adenosyl cobinamide (R07268, EC 2.5.1.17). Catalysed by cob(I)alamin adenosyltransferase: cobA|btuR.
Aminoimidazole ribotide => 5-Hydroxybenzimidazole. Aminoimidazole ribotide + S-Adenosyl-L-methionine + Reduced acceptor <=> 5-Hydroxybenzimidazole + 5'-Deoxyadenosine + L-Methionine + Formate + Ammonia + Orthophosphate + Acceptor (R11919, EC 4.1.99.23). Catalysed by 5-hydroxybenzimidazole synthase: thiC (Dform_00448), Dform_00449.
5-Hydroxybenzimidazole => 5-Methoxybenzimidazole. S-Adenosyl-L-methionine + 5-Hydroxybenzimidazole <=> S-Adenosyl-L-homocysteine + 5-Methoxybenzimidazole (R12854, EC 2.1.1.405). Catalysed by 5-hydroxybenzimidazole ribotide O-methyltransferase: Dform_00445.
5-Methoxybenzimidazole <=> 5-Methoxy-6-methylbenzimidazole (R12855). Catalysed by 5-methoxybenzimidazole methyltransferase: Dform_00446.
5-Methoxy-6-methylbenzimidazole <=> Dimethylbenzimidazole (R12856). Catalysed by 5-methoxy-6-methylbenzimidazole methyltransferase: Dform_00447.

Modules complete in this genome:
Cobalamin biosynthesis, cobyrinate a,c-diamide => cobalamin (M00122)
Heme biosynthesis, archaea, siroheme => heme (M00847)
